Ethanolamine degradation in Caballeronia humi

Class: Amine and polyamine degradation. Proteins placed by automatic annotation (unreviewed entries).

Member: ethanolamine ammonia-lyase (EC 4.3.1.7). Genes: eutB (AWB65_00882, A0A158FG34), eutC (AWB65_00881, A0A158FI17)
  ethanolamine = acetaldehyde + NH4(+) [RHEA:15313]
